MapMan bin: Multi-process regulation > circadian clock system > night-time repressor (COR27)
Species: Manihot esculenta
Database: MapMan bin assignment (MapMan store resource 540)
Identifier: 27.1.10
Parent bin: Multi-process regulation > circadian clock system

Genes assigned to this bin (3):
- LOC110606333 (cold-regulated protein 27)
- LOC110624093 (cold-regulated protein 27)
- LOC110631137 (uncharacterized LOC110631137)
